# Manes.01G085200 targets

Organism: Manihot esculenta
Source: PlantRegMap
Method: promoter motif matches that lie in conserved elements or pass the FunTFBS conservation filter

Targets with a functional binding site (FunTFBS) (576):
Manes.01G006400, Manes.01G012500, Manes.01G021300, Manes.01G028900, Manes.01G044600, Manes.01G044800, Manes.01G045800, Manes.01G048800, Manes.01G050900, Manes.01G051400, Manes.01G053700, Manes.01G054900, Manes.01G071000, Manes.01G074400, Manes.01G076300, Manes.01G084300, Manes.01G089700, Manes.01G103200, Manes.01G103800, Manes.01G108700, Manes.01G113400, Manes.01G116800, Manes.01G118600, Manes.01G134000, Manes.01G136900,
Manes.01G141500, Manes.01G142600, Manes.01G154900, Manes.01G157600, Manes.01G161700, Manes.01G165100, Manes.01G171700, Manes.01G178100, Manes.01G179500, Manes.01G188500, Manes.01G192100, Manes.01G194300, Manes.01G224300, Manes.01G224400, Manes.01G226800, Manes.01G227300, Manes.01G229400, Manes.01G232400, Manes.01G237400, Manes.01G242400, Manes.01G261900, Manes.01G262400, Manes.01G265000, Manes.01G269400, Manes.01G270300,
Manes.01G270400, Manes.01G273000, Manes.02G001700, Manes.02G005600, Manes.02G015400, Manes.02G045500, Manes.02G056500, Manes.02G067200, Manes.02G071700, Manes.02G079000, Manes.02G084400, Manes.02G085300, Manes.02G095300, Manes.02G111300, Manes.02G111600, Manes.02G111700, Manes.02G117700, Manes.02G120800, Manes.02G135000, Manes.02G138500, Manes.02G141900, Manes.02G163800, Manes.02G164800, Manes.02G167200, Manes.02G172400,
Manes.02G173600, Manes.02G176900, Manes.02G178100, Manes.02G178300, Manes.02G180300, Manes.02G184100, Manes.02G190300, Manes.02G207500, Manes.03G000400, Manes.03G025700, Manes.03G026500, Manes.03G029600, Manes.03G035400, Manes.03G040600, Manes.03G049400, Manes.03G050300, Manes.03G055300, Manes.03G055400, Manes.03G056100, Manes.03G057200, Manes.03G066900, Manes.03G072600, Manes.03G075500, Manes.03G083900, Manes.03G090100,
Manes.03G116600, Manes.03G124400, Manes.03G124500, Manes.03G130400, Manes.03G131200, Manes.03G131900, Manes.03G136600, Manes.03G139900, Manes.03G146500, Manes.03G156200, Manes.03G156300, Manes.03G157700, Manes.03G160200, Manes.03G178700, Manes.03G195800, Manes.03G197400, Manes.03G200000, Manes.03G200800, Manes.04G003100, Manes.04G006900, Manes.04G011400, Manes.04G013400, Manes.04G013800, Manes.04G023300, Manes.04G023400,
Manes.04G026400, Manes.04G029600, Manes.04G031500, Manes.04G066000, Manes.04G076800, Manes.04G078500, Manes.04G083100, Manes.04G083200, Manes.04G090500, Manes.04G093900, Manes.04G110500, Manes.04G111900, Manes.04G123500, Manes.04G128100, Manes.04G137800, Manes.04G145700, Manes.04G152200, Manes.04G152700, Manes.04G156200, Manes.04G165400, Manes.05G001300, Manes.05G004900, Manes.05G008300, Manes.05G011500, Manes.05G016400,
Manes.05G018900, Manes.05G039000, Manes.05G039800, Manes.05G040800, Manes.05G044200, Manes.05G044600, Manes.05G046800, Manes.05G059100, Manes.05G059400, Manes.05G076400, Manes.05G077100, Manes.05G090400, Manes.05G093000, Manes.05G105100, Manes.05G115000, Manes.05G117000, Manes.05G120200, Manes.05G130000, Manes.05G149600, Manes.05G149700, Manes.05G155000, Manes.05G156800, Manes.05G157200, Manes.05G158700, Manes.05G161100,
Manes.05G164300, Manes.05G170900, Manes.05G177700, Manes.05G182100, Manes.05G188700, Manes.05G199900, Manes.06G003800, Manes.06G005000, Manes.06G008200, Manes.06G009900, Manes.06G010500, Manes.06G028600, Manes.06G031800, Manes.06G038600, Manes.06G041700, Manes.06G050900, Manes.06G055600, Manes.06G057300, Manes.06G062100, Manes.06G073300, Manes.06G079600, Manes.06G079900, Manes.06G086800, Manes.06G095700, Manes.06G102200,
Manes.06G117500, Manes.06G118300, Manes.06G124300, Manes.06G126300, Manes.06G141500, Manes.06G148000, Manes.06G152300, Manes.06G164900, Manes.06G172900, Manes.07G010600, Manes.07G015000, Manes.07G018600, Manes.07G024900, Manes.07G047200, Manes.07G051500, Manes.07G054000, Manes.07G058200, Manes.07G064800, Manes.07G065100, Manes.07G069900, Manes.07G071500, Manes.07G075200, Manes.07G097200, Manes.07G097400, Manes.07G106100,
Manes.07G106300, Manes.07G110200, Manes.07G113300, Manes.07G119600, Manes.07G120500, Manes.07G130100, Manes.07G131900, Manes.07G135200, Manes.08G014500, Manes.08G019800, Manes.08G028900, Manes.08G029500, Manes.08G030900, Manes.08G031700, Manes.08G031800, Manes.08G039400, Manes.08G044100, Manes.08G051300, Manes.08G056800, Manes.08G059300, Manes.08G059500, Manes.08G063100, Manes.08G069900, Manes.08G082600, Manes.08G085300,
Manes.08G086100, Manes.08G096900, Manes.08G108200, Manes.08G109700, Manes.08G129200, Manes.08G137200, Manes.08G141000, Manes.08G149000, Manes.08G160800, Manes.09G006100, Manes.09G008400, Manes.09G009500, Manes.09G009600, Manes.09G011100, Manes.09G017900, Manes.09G018300, Manes.09G026600, Manes.09G029800, Manes.09G035000, Manes.09G050800, Manes.09G054800, Manes.09G055100, Manes.09G058400, Manes.09G059300, Manes.09G059900,
Manes.09G063800, Manes.09G074600, Manes.09G080000, Manes.09G090600, Manes.09G090700, Manes.09G105200, Manes.09G108500, Manes.09G124800, Manes.09G143900, Manes.09G146900, Manes.09G151900, Manes.09G161600, Manes.09G161700, Manes.09G162800, Manes.09G175200, Manes.09G177600, Manes.09G188300, Manes.10G007100, Manes.10G015900, Manes.10G017000, Manes.10G020300, Manes.10G021300, Manes.10G036700, Manes.10G037800, Manes.10G039000,
Manes.10G042600, Manes.10G043100, Manes.10G063000, Manes.10G073400, Manes.10G076000, Manes.10G078700, Manes.10G087700, Manes.10G101100, Manes.10G119400, Manes.10G119500, Manes.10G121700, Manes.10G123200, Manes.10G125400, Manes.10G127600, Manes.10G131700, Manes.10G136100, Manes.10G141300, Manes.11G000300, Manes.11G002200, Manes.11G002300, Manes.11G004500, Manes.11G005500, Manes.11G006200, Manes.11G014500, Manes.11G022900,
Manes.11G027800, Manes.11G031900, Manes.11G033300, Manes.11G033400, Manes.11G034300, Manes.11G034900, Manes.11G048100, Manes.11G049600, Manes.11G061800, Manes.11G077200, Manes.11G078400, Manes.11G091500, Manes.11G110100, Manes.11G114700, Manes.11G140300, Manes.11G140500, Manes.11G155100, Manes.11G162100, Manes.11G162800, Manes.11G163200, Manes.12G003400, Manes.12G008400, Manes.12G020600, Manes.12G023200, Manes.12G033200,
Manes.12G033800, Manes.12G035400, Manes.12G036200, Manes.12G037800, Manes.12G041000, Manes.12G044500, Manes.12G059100, Manes.12G060500, Manes.12G062700, Manes.12G064100, Manes.12G066300, Manes.12G073000, Manes.12G087700, Manes.12G093600, Manes.12G096400, Manes.12G098600, Manes.12G103100, Manes.12G108500, Manes.12G108800, Manes.12G110600, Manes.12G111200, Manes.12G119100, Manes.12G124200, Manes.12G124600, Manes.12G130300,
Manes.12G141100, Manes.12G142200, Manes.12G148400, Manes.12G149900, Manes.12G152600, Manes.12G153900, Manes.12G155300, Manes.12G156500, Manes.13G004500, Manes.13G007200, Manes.13G009100, Manes.13G014300, Manes.13G019700, Manes.13G019800, Manes.13G020400, Manes.13G022900, Manes.13G044800, Manes.13G044900, Manes.13G045100, Manes.13G047200, Manes.13G054800, Manes.13G059400, Manes.13G060400, Manes.13G062400, Manes.13G065700,
Manes.13G083300, Manes.13G089100, Manes.13G094200, Manes.13G094400, Manes.13G096500, Manes.13G103000, Manes.13G112800, Manes.13G116500, Manes.13G119800, Manes.13G127100, Manes.13G132500, Manes.13G135500, Manes.13G138600, Manes.13G143500, Manes.14G001100, Manes.14G001200, Manes.14G012900, Manes.14G020900, Manes.14G021300, Manes.14G022700, Manes.14G023500, Manes.14G024900, Manes.14G026000, Manes.14G033600, Manes.14G036500,
Manes.14G039600, Manes.14G047600, Manes.14G047700, Manes.14G050400, Manes.14G050500, Manes.14G058900, Manes.14G059100, Manes.14G069200, Manes.14G070900, Manes.14G073800, Manes.14G077200, Manes.14G080100, Manes.14G089300, Manes.14G090200, Manes.14G092200, Manes.14G102800, Manes.14G110200, Manes.14G113500, Manes.14G116000, Manes.14G116800, Manes.14G124200, Manes.14G140100, Manes.14G141700, Manes.14G141900, Manes.14G145100,
Manes.14G170200, Manes.15G002500, Manes.15G014500, Manes.15G032500, Manes.15G035800, Manes.15G036100, Manes.15G043900, Manes.15G046200, Manes.15G048600, Manes.15G059700, Manes.15G060200, Manes.15G082600, Manes.15G085900, Manes.15G091000, Manes.15G098400, Manes.15G103000, Manes.15G113900, Manes.15G120000, Manes.15G124900, Manes.15G126100, Manes.15G141700, Manes.15G150600, Manes.15G151500, Manes.15G152700, Manes.15G158900,
Manes.15G177600, Manes.15G182700, Manes.15G187400, Manes.15G191800, Manes.16G003000, Manes.16G017300, Manes.16G017600, Manes.16G024000, Manes.16G025600, Manes.16G028100, Manes.16G032200, Manes.16G034400, Manes.16G034700, Manes.16G038300, Manes.16G043800, Manes.16G045000, Manes.16G046900, Manes.16G049200, Manes.16G056800, Manes.16G060000, Manes.16G063000, Manes.16G071100, Manes.16G083500, Manes.16G084200, Manes.16G087300,
Manes.16G087800, Manes.16G092400, Manes.16G103800, Manes.16G104200, Manes.16G104800, Manes.16G115300, Manes.16G115900, Manes.16G120700, Manes.16G126200, Manes.17G001200, Manes.17G005100, Manes.17G009400, Manes.17G012200, Manes.17G015800, Manes.17G019000, Manes.17G019100, Manes.17G022500, Manes.17G024300, Manes.17G024700, Manes.17G024900, Manes.17G035100, Manes.17G035200, Manes.17G040900, Manes.17G042000, Manes.17G043600,
Manes.17G048200, Manes.17G048800, Manes.17G051300, Manes.17G061000, Manes.17G076800, Manes.17G081200, Manes.17G087300, Manes.17G106600, Manes.17G113100, Manes.17G119500, Manes.18G001900, Manes.18G009200, Manes.18G023800, Manes.18G029100, Manes.18G029400, Manes.18G039600, Manes.18G041900, Manes.18G042600, Manes.18G047400, Manes.18G048200, Manes.18G057700, Manes.18G064000, Manes.18G065300, Manes.18G071200, Manes.18G073900,
Manes.18G074500, Manes.18G081900, Manes.18G082000, Manes.18G089200, Manes.18G094500, Manes.18G098000, Manes.18G104300, Manes.18G107700, Manes.18G118500, Manes.18G119900, Manes.18G127700, Manes.18G141700, Manes.S008400, Manes.S012800, Manes.S017200, Manes.S018000, Manes.S022900, Manes.S029200, Manes.S043600, Manes.S046600, Manes.S056900, Manes.S072900, Manes.S086100, Manes.S089100, Manes.S094600,
Manes.S096800

Targets with a motif in a conserved element (763):
Manes.08G119100, Manes.02G182700, Manes.03G170700, Manes.15G013900, Manes.03G173400, Manes.03G197500, Manes.05G054000, Manes.10G109900, Manes.18G036700, Manes.13G014600, Manes.14G060100, Manes.13G121100, Manes.09G183800, Manes.09G188700, Manes.14G062200, Manes.06G057200, Manes.08G046700, Manes.15G188400, Manes.02G216200, Manes.12G065000, Manes.05G193600, Manes.13G046000, Manes.07G099300, Manes.02G166000, Manes.04G159200,
Manes.11G142600, Manes.10G151100, Manes.05G016300, Manes.10G039500, Manes.08G082200, Manes.14G073000, Manes.11G025200, Manes.01G186600, Manes.11G142400, Manes.05G095600, Manes.08G097800, Manes.01G047000, Manes.16G042000, Manes.04G056100, Manes.03G065400, Manes.03G115200, Manes.06G162100, Manes.10G076300, Manes.11G125000, Manes.05G152000, Manes.12G023300, Manes.S103700, Manes.13G124200, Manes.05G048200, Manes.01G058600,
Manes.05G011100, Manes.07G121500, Manes.04G101300, Manes.12G012800, Manes.14G016400, Manes.15G074500, Manes.09G126600, Manes.11G150200, Manes.16G034500, Manes.01G111900, Manes.05G013000, Manes.06G162700, Manes.03G072500, Manes.02G032200, Manes.17G054200, Manes.S038500, Manes.07G128500, Manes.06G111800, Manes.15G040500, Manes.09G137900, Manes.11G090500, Manes.12G033300, Manes.04G137900, Manes.10G067800, Manes.12G052200,
Manes.13G106800, Manes.18G052700, Manes.06G177200, Manes.13G050100, Manes.09G090000, Manes.14G071700, Manes.10G052900, Manes.11G160600, Manes.09G123500, Manes.03G129000, Manes.06G082600, Manes.01G106900, Manes.07G061600, Manes.11G008100, Manes.15G137100, Manes.12G091800, Manes.07G020000, Manes.01G264700, Manes.06G030900, Manes.12G078900, Manes.02G031400, Manes.04G029500, Manes.S022500, Manes.15G056200, Manes.07G133000,
Manes.15G035200, Manes.18G046200, Manes.01G246300, Manes.16G030500, Manes.03G152800, Manes.06G127500, Manes.15G018900, Manes.08G012100, Manes.02G102800, Manes.08G041900, Manes.12G097600, Manes.11G079400, Manes.05G093600, Manes.03G132000, Manes.05G029400, Manes.11G152700, Manes.08G147800, Manes.06G144100, Manes.09G171400, Manes.S022000, Manes.16G094800, Manes.02G169000, Manes.05G133600, Manes.18G087400, Manes.S100200,
Manes.06G022300, Manes.05G053400, Manes.09G116300, Manes.10G034900, Manes.18G077000, Manes.12G082400, Manes.01G155100, Manes.07G034900, Manes.13G026900, Manes.04G142400, Manes.01G193700, Manes.08G073100, Manes.01G112200, Manes.13G115700, Manes.17G010000, Manes.02G094400, Manes.15G168400, Manes.14G089900, Manes.05G072900, Manes.15G050200, Manes.04G117200, Manes.14G098000, Manes.17G084400, Manes.14G116200, Manes.14G043200,
Manes.14G052500, Manes.16G064900, Manes.04G113000, Manes.08G018000, Manes.07G013000, Manes.13G029400, Manes.03G050800, Manes.01G034300, Manes.03G004500, Manes.09G147300, Manes.02G123100, Manes.04G018300, Manes.S092500, Manes.18G042000, Manes.15G171800, Manes.06G016900, Manes.13G112900, Manes.18G074700, Manes.06G047500, Manes.03G183300, Manes.14G003600, Manes.09G064900, Manes.03G158300, Manes.02G036300, Manes.S001400,
Manes.01G071600, Manes.05G106400, Manes.07G012600, Manes.12G016200, Manes.12G039600, Manes.S013900, Manes.01G046600, Manes.09G056700, Manes.10G013300, Manes.03G085400, Manes.15G136800, Manes.18G142500, Manes.04G106400, Manes.04G068600, Manes.10G151700, Manes.06G163400, Manes.01G237000, Manes.10G089600, Manes.11G099000, Manes.01G224600, Manes.02G128000, Manes.18G099600, Manes.06G130400, Manes.10G010300, Manes.05G201500,
Manes.08G023200, Manes.05G095400, Manes.11G122000, Manes.01G239700, Manes.02G084700, Manes.03G068800, Manes.12G101700, Manes.07G020100, Manes.08G075900, Manes.14G002300, Manes.12G146600, Manes.01G208100, Manes.16G133900, Manes.01G244300, Manes.17G076500, Manes.04G031800, Manes.15G043300, Manes.03G026700, Manes.09G169900, Manes.06G047100, Manes.13G067300, Manes.09G119100, Manes.11G034500, Manes.09G116500, Manes.01G119900,
Manes.02G004300, Manes.14G016500, Manes.09G005900, Manes.09G063900, Manes.12G048300, Manes.07G133900, Manes.08G096200, Manes.16G113200, Manes.08G008700, Manes.05G148000, Manes.11G073800, Manes.01G259500, Manes.10G089500, Manes.06G031000, Manes.02G168400, Manes.12G155500, Manes.08G151700, Manes.06G007900, Manes.04G061800, Manes.10G074400, Manes.02G197600, Manes.10G010400, Manes.03G024500, Manes.08G087000, Manes.11G049800,
Manes.14G056200, Manes.18G006600, Manes.18G119400, Manes.18G103000, Manes.10G034700, Manes.04G148700, Manes.02G168200, Manes.02G073300, Manes.11G006100, Manes.07G109300, Manes.07G032600, Manes.17G104800, Manes.02G054900, Manes.05G094000, Manes.14G072200, Manes.12G133600, Manes.12G050600, Manes.06G133400, Manes.14G046400, Manes.10G151000, Manes.15G034800, Manes.08G079100, Manes.10G067100, Manes.03G177200, Manes.S049000,
Manes.15G050800, Manes.15G090700, Manes.16G091700, Manes.15G063200, Manes.01G016300, Manes.02G018200, Manes.14G059700, Manes.08G108500, Manes.12G119200, Manes.15G190600, Manes.07G120100, Manes.17G070700, Manes.02G016600, Manes.13G042800, Manes.14G091200, Manes.08G007400, Manes.09G048400, Manes.09G100900, Manes.11G155800, Manes.01G262300, Manes.13G005800, Manes.06G158000, Manes.10G095600, Manes.01G082600, Manes.18G080000,
Manes.15G046300, Manes.13G067200, Manes.14G151300, Manes.18G057300, Manes.01G100600, Manes.04G051200, Manes.12G051100, Manes.03G088100, Manes.11G075200, Manes.09G151400, Manes.14G170900, Manes.01G225600, Manes.13G010100, Manes.09G127500, Manes.13G145400, Manes.05G157700, Manes.02G046300, Manes.14G072400, Manes.18G099000, Manes.01G213600, Manes.07G064500, Manes.12G045400, Manes.09G016600, Manes.01G086300, Manes.17G118100,
Manes.03G181100, Manes.06G086000, Manes.17G013700, Manes.12G144400, Manes.03G066500, Manes.08G010700, Manes.08G156300, Manes.02G121000, Manes.18G095600, Manes.05G082600, Manes.18G075100, Manes.02G096300, Manes.18G091300, Manes.07G097500, Manes.07G069600, Manes.S069400, Manes.01G151000, Manes.06G001600, Manes.11G126600, Manes.12G148100, Manes.17G076200, Manes.02G032500, Manes.05G137900, Manes.01G153400, Manes.07G133400,
Manes.01G176000, Manes.08G023300, Manes.18G060200, Manes.15G163500, Manes.06G015900, Manes.09G149800, Manes.12G078800, Manes.13G018600, Manes.15G131100, Manes.11G158200, Manes.09G071800, Manes.09G063000, Manes.08G159600, Manes.14G089600, Manes.01G045500, Manes.01G053500, Manes.06G166500, Manes.16G027400, Manes.04G023600, Manes.14G019300, Manes.10G009500, Manes.01G224800, Manes.18G106800, Manes.04G060100, Manes.05G175800,
Manes.15G171100, Manes.05G061600, Manes.18G068700, Manes.15G122100, Manes.S050700, Manes.02G133200, Manes.18G029500, Manes.08G002600, Manes.10G090700, Manes.08G030500, Manes.02G120200, Manes.S073300, Manes.13G023100, Manes.09G037100, Manes.09G140000, Manes.02G164300, Manes.13G150500, Manes.01G176200, Manes.10G115400, Manes.04G023900, Manes.07G051700, Manes.07G128900, Manes.03G087300, Manes.03G027000, Manes.11G165100,
Manes.14G066400, Manes.13G035400, Manes.13G105900, Manes.11G132400, Manes.04G152800, Manes.17G112800, Manes.13G120300, Manes.04G120700, Manes.S020800, Manes.06G172700, Manes.05G081700, Manes.13G142400, Manes.13G054700, Manes.15G143200, Manes.12G155600, Manes.12G092700, Manes.12G137700, Manes.14G126500, Manes.03G031900, Manes.01G224900, Manes.15G092200, Manes.02G094600, Manes.08G105900, Manes.08G132000, Manes.01G221100,
Manes.18G073400, Manes.14G138900, Manes.06G002700, Manes.01G231300, Manes.14G141000, Manes.03G165300, Manes.04G163600, Manes.11G123800, Manes.01G265400, Manes.14G006900, Manes.05G152700, Manes.07G093700, Manes.12G151100, Manes.11G038600, Manes.18G095000, Manes.17G030900, Manes.02G149000, Manes.14G114800, Manes.13G049500, Manes.08G114700, Manes.06G086100, Manes.15G060800, Manes.17G089200, Manes.04G101400, Manes.12G051000,
Manes.13G033100, Manes.16G027700, Manes.11G023400, Manes.06G123700, Manes.04G082300, Manes.08G001900, Manes.14G153000, Manes.02G105000, Manes.14G007500, Manes.03G101300, Manes.02G213100, Manes.02G070800, Manes.02G015100, Manes.01G004300, Manes.15G169600, Manes.02G177700, Manes.10G130000, Manes.10G105000, Manes.06G168800, Manes.08G024100, Manes.06G085000, Manes.17G029000, Manes.09G170100, Manes.04G057200, Manes.05G049600,
Manes.02G035400, Manes.14G129500, Manes.05G004700, Manes.09G141200, Manes.03G021400, Manes.12G117300, Manes.05G151500, Manes.11G072500, Manes.10G081000, Manes.15G106500, Manes.17G064700, Manes.05G177900, Manes.12G039000, Manes.S084900, Manes.15G127200, Manes.02G168300, Manes.08G097200, Manes.09G101100, Manes.15G050300, Manes.05G171800, Manes.14G002600, Manes.10G036100, Manes.03G053600, Manes.15G168100, Manes.18G034500,
Manes.02G108400, Manes.11G028400, Manes.16G023400, Manes.11G131800, Manes.11G088700, Manes.17G032900, Manes.12G052800, Manes.05G017600, Manes.10G145300, Manes.01G183200, Manes.01G081600, Manes.09G035100, Manes.02G111000, Manes.14G073700, Manes.11G143400, Manes.05G188800, Manes.05G128600, Manes.07G130900, Manes.12G013300, Manes.18G075200, Manes.16G057700, Manes.03G013900, Manes.03G132300, Manes.01G082500, Manes.09G031700,
Manes.11G049700, Manes.09G173900, Manes.11G142500, Manes.10G057900, Manes.18G015700, Manes.S000500, Manes.04G132700, Manes.12G110100, Manes.13G005300, Manes.16G042600, Manes.13G040400, Manes.13G015700, Manes.05G175200, Manes.17G121900, Manes.08G131600, Manes.02G127500, Manes.16G028700, Manes.04G075500, Manes.05G080400, Manes.03G078700, Manes.02G159800, Manes.01G238800, Manes.01G271800, Manes.02G002400, Manes.14G143300,
Manes.08G002400, Manes.17G055100, Manes.05G170100, Manes.08G147500, Manes.07G055600, Manes.07G127000, Manes.08G172200, Manes.04G071300, Manes.09G174700, Manes.04G022900, Manes.18G055200, Manes.04G061900, Manes.16G010300, Manes.15G026800, Manes.08G162500, Manes.04G143800, Manes.14G158000, Manes.14G028200, Manes.01G026600, Manes.10G139200, Manes.09G020900, Manes.04G026700, Manes.03G100500, Manes.18G027200, Manes.15G099000,
Manes.16G124400, Manes.10G084300, Manes.13G040500, Manes.18G145300, Manes.02G092200, Manes.16G023800, Manes.04G101100, Manes.06G025200, Manes.08G140600, Manes.11G014900, Manes.05G090500, Manes.07G017600, Manes.09G056500, Manes.01G163300, Manes.01G239900, Manes.09G065700, Manes.02G201100, Manes.01G192500, Manes.09G008900, Manes.18G017500, Manes.04G082200, Manes.13G152100, Manes.18G086300, Manes.10G057600, Manes.08G048500,
Manes.16G069800, Manes.09G064000, Manes.17G041900, Manes.13G020000, Manes.01G043800, Manes.14G128200, Manes.06G006000, Manes.09G079300, Manes.15G161000, Manes.12G069200, Manes.13G049300, Manes.01G226500, Manes.09G189100, Manes.16G004700, Manes.09G110000, Manes.18G087500, Manes.08G058600, Manes.11G012000, Manes.04G133500, Manes.14G114100, Manes.08G059400, Manes.01G127500, Manes.09G141600, Manes.15G060900, Manes.18G045300,
Manes.09G181000, Manes.06G085400, Manes.05G043700, Manes.01G022100, Manes.03G055700, Manes.14G018100, Manes.09G135400, Manes.16G136800, Manes.08G165100, Manes.13G041000, Manes.03G109300, Manes.04G093600, Manes.10G090500, Manes.09G172300, Manes.16G004500, Manes.12G119800, Manes.05G014500, Manes.10G143900, Manes.12G019500, Manes.06G102300, Manes.05G154100, Manes.05G048000, Manes.04G073300, Manes.13G132200, Manes.18G097200,
Manes.01G141600, Manes.S034000, Manes.07G098000, Manes.01G192000, Manes.03G201000, Manes.05G054700, Manes.02G177900, Manes.13G033000, Manes.07G076800, Manes.09G121200, Manes.01G262500, Manes.14G168600, Manes.02G016400, Manes.15G112900, Manes.07G094400, Manes.15G041300, Manes.S092400, Manes.07G117000, Manes.07G076100, Manes.05G140500, Manes.13G097000, Manes.15G152300, Manes.01G052100, Manes.12G116900, Manes.14G005100,
Manes.18G038100, Manes.05G094300, Manes.16G037300, Manes.06G051600, Manes.03G056800, Manes.12G022000, Manes.18G015300, Manes.17G045800, Manes.05G119900, Manes.13G136900, Manes.04G044100, Manes.09G160200, Manes.08G085700, Manes.01G222100, Manes.05G043100, Manes.11G162000, Manes.12G110800, Manes.02G158700, Manes.15G154000, Manes.02G149300, Manes.06G146000, Manes.03G028900, Manes.08G079200, Manes.17G038000, Manes.10G030200,
Manes.16G052100, Manes.14G166800, Manes.04G024100, Manes.18G001500, Manes.18G066900, Manes.07G094300, Manes.07G072500, Manes.03G109500, Manes.01G150000, Manes.18G043700, Manes.13G003300, Manes.01G044200, Manes.10G152500, Manes.07G133700, Manes.04G091800, Manes.15G120700, Manes.01G180900, Manes.17G010200, Manes.05G177500, Manes.08G008400, Manes.03G129100, Manes.08G044900, Manes.15G168200, Manes.05G028500, Manes.04G158000,
Manes.12G023000, Manes.09G100000, Manes.03G202200, Manes.01G169900, Manes.09G140700, Manes.18G038000, Manes.12G101400, Manes.10G050100, Manes.08G047600, Manes.01G268800, Manes.11G120400, Manes.14G003700, Manes.13G089200, Manes.09G159200, Manes.16G007700, Manes.14G078700, Manes.04G073800, Manes.06G120100, Manes.14G030600, Manes.03G058900, Manes.13G038600, Manes.04G156300, Manes.10G144600, Manes.02G165100, Manes.03G051700,
Manes.S046300, Manes.02G178700, Manes.15G025100, Manes.12G106900, Manes.14G005000, Manes.10G101600, Manes.04G034200, Manes.14G056300, Manes.09G182800, Manes.13G112300, Manes.05G012000, Manes.02G044700, Manes.06G065100
